Fatty acids biosynthesis in Candidatus Odinarchaeum yellowstonii

Genome GCA_001940665.2 (Asgardarchaeota); 2 of 15 orthologous groups present.

- FabG, 3-oxoacyl-[acyl-carrier-protein] reductase (COG1028; EC 1.1.1.100): OdinLCB4_003060 (WEU40905.1, 263 aa), OdinLCB4_006895 (WEU40191.1, 268 aa)
- PaaJ, Acetyl-CoA acetyltransferase (COG0183; EC 2.3.1.9): OdinLCB4_002210 (WEU40756.1, 384 aa), OdinLCB4_003810 (WEU41032.1, 384 aa)
Not found in this genome: AccA (COG0825), AccB (COG0511), AccC (COG0439), AccD (COG0777), FabD (COG0331), FabH (COG0332), FabA (COG0764), FabI (COG0623), FabB (COG0304), FadB (COG1250), CaiD (COG1024), CaiA (COG1960), AcpP (COG0236)
